A KEGG organism pathway
Organism: Bifidobacterium lemurum (Prokaryotes > Bacteria > Actinomycetota > Bifidobacterium)
Derived from the reference map by orthology, which does not show that the pathway is active here.

[Reactions]
  7,8-Dihydroneopterin 3'-triphosphate => 7,8-Dihydroneopterin. 7,8-Dihydroneopterin 3'-triphosphate + 3 H2O <=> 7,8-Dihydroneopterin + 3 Orthophosphate (R04620, EC 3.1.3.1). Catalysed by alkaline phosphatase: phoA (BL8807_03500).
  7,8-Dihydroneopterin => 6-(Hydroxymethyl)-7,8-dihydropterin. 7,8-Dihydroneopterin <=> Glycolaldehyde + 6-(Hydroxymethyl)-7,8-dihydropterin (R03504, EC 4.1.2.25). Catalysed by dihydroneopterin aldolase / 2-amino-4-hydroxy-6-hydroxymethyldihydropteridine diphosphokinase: BL8807_01580.
  6-(Hydroxymethyl)-7,8-dihydropterin => 6-Hydroxymethyl-7,8-dihydropterin diphosphate. ATP + 6-(Hydroxymethyl)-7,8-dihydropterin <=> AMP + 6-Hydroxymethyl-7,8-dihydropterin diphosphate (R03503, EC 2.7.6.3). Catalysed by dihydroneopterin aldolase / 2-amino-4-hydroxy-6-hydroxymethyldihydropteridine diphosphokinase: BL8807_01580.
  Dihydropteroate => Dihydrofolate. ATP + Dihydropteroate + L-Glutamate <=> ADP + Orthophosphate + Dihydrofolate (R02237, EC 6.3.2.12, 6.3.2.17). Catalysed by dihydrofolate synthase / folylpolyglutamate synthase: BL8807_00155.
  Dihydrofolate <=> Tetrahydrofolate. Tetrahydrofolate + NAD+ <=> Dihydrofolate + NADH + H+ (R00936, EC 1.5.1.3). Catalysed by dihydrofolate reductase: BL8807_06765.
  Dihydrofolate <=> Tetrahydrofolate. Tetrahydrofolate + NADP+ <=> Dihydrofolate + NADPH + H+ (R00939, EC 1.5.1.3). Catalysed by dihydrofolate reductase: BL8807_06765.
  Dihydrofolate <=> Folate. Dihydrofolate + NAD+ <=> Folate + NADH + H+ (R02235, EC 1.5.1.3). Catalysed by dihydrofolate reductase: BL8807_06765.
  Folate => Tetrahydrofolate. Tetrahydrofolate + 2 NAD+ <=> Folate + 2 NADH + 2 H+ (R00937, EC 1.5.1.3). Catalysed by dihydrofolate reductase: BL8807_06765.
  Tetrahydrofolate <=> THF-L-glutamate. ATP + Tetrahydrofolate + L-Glutamate <=> ADP + Orthophosphate + THF-L-glutamate (R00942, EC 6.3.2.17). Catalysed by dihydrofolate synthase / folylpolyglutamate synthase: BL8807_00155.
  Folate => Tetrahydrofolate. Tetrahydrofolate + 2 NADP+ <=> Folate + 2 NADPH + 2 H+ (R00940, EC 1.5.1.3). Catalysed by dihydrofolate reductase: BL8807_06765.
  Dihydrofolate <=> Folate. Dihydrofolate + NADP+ <=> Folate + NADPH + H+ (R02236, EC 1.5.1.3). Catalysed by dihydrofolate reductase: BL8807_06765.
  7,8-Dihydrobiopterin => Tetrahydrobiopterin. Tetrahydrobiopterin + NADP+ <=> 7,8-Dihydrobiopterin + NADPH + H+ (R11765, EC 1.5.1.3). Catalysed by dihydrofolate reductase: BL8807_06765.
  Chorismate => 4-Amino-4-deoxychorismate. Chorismate + L-Glutamine <=> 4-Amino-4-deoxychorismate + L-Glutamate (R01716, EC 2.6.1.85). Catalysed by para-aminobenzoate synthetase component II: BL8807_04390.
  THF-polyglutamate <=> THF-polyglutamate. ATP + THF-polyglutamate(n) + L-Glutamate <=> ADP + Orthophosphate + THF-polyglutamate(n+1) (R04241, EC 6.3.2.17). Catalysed by dihydrofolate synthase / folylpolyglutamate synthase: BL8807_00155.

Name of this pathway: Folate biosynthesis - Bifidobacterium lemurum
KEGG pathway blem00790
Class: Metabolism > Metabolism of cofactors and vitamins
